(R)-pantothenate biosynthesis in Streptomyces violaceusniger

Class: Cofactor biosynthesis. Proteins placed by automatic annotation (unreviewed entries).

Sub-pathway: (R)-pantoate from 3-methyl-2-oxobutanoate
Step 1 of 2: 3-methyl-2-oxobutanoate hydroxymethyltransferase (EC 2.1.2.11). Genes: panB (SVIO_036970, A0A4D4KY25)
  (6R)-5,10-methylene-5,6,7,8-tetrahydrofolate + 3-methyl-2-oxobutanoate + H2O = 2-dehydropantoate + (6S)-5,6,7,8-tetrahydrofolate [RHEA:11824]
Step 2 of 2: 2-dehydropantoate 2-reductase (EC 1.1.1.169). Genes: SVIO_096870 (A0A4D4LFB6)
  (R)-pantoate + NADP(+) = 2-dehydropantoate + NADPH + H(+) [RHEA:16233]

Sub-pathway: (R)-pantothenate from (R)-pantoate and beta-alanine
Step 1 of 1: pantoate--beta-alanine ligase (AMP-forming) (EC 6.3.2.1). Genes: panC (SVIO_053270, A0A4D4L2T2)
  (R)-pantoate + beta-alanine + ATP = (R)-pantothenate + AMP + diphosphate + H(+) [RHEA:10912]
